Triacylglycerol biosynthesis in Inhella crocodyli

Class: Glycerolipid metabolism. Proteins placed by automatic annotation (unreviewed entries).

Member: diacylglycerol O-acyltransferase (EC 2.3.1.20). Genes: EOD73_13705 (A0A3S2UBJ8), EOD73_11355 (A0A437LI55)
  an acyl-CoA + a 1,2-diacyl-sn-glycerol = a triacyl-sn-glycerol + CoA [RHEA:10868]
